Trehalose biosynthesis in Rahnella contaminans

Class: Glycan biosynthesis. Proteins placed by automatic annotation (unreviewed entries).

Member: alpha,alpha-trehalose-phosphate synthase (UDP-forming) (EC 2.4.1.15). Genes: otsA (GW579_16880, A0A6M2B6W9)
  D-glucose 6-phosphate + UDP-alpha-D-glucose = alpha,alpha-trehalose 6-phosphate + UDP + H(+) [RHEA:18889]
Member: trehalose-phosphatase (EC 3.1.3.12). Genes: otsB (GW579_16885, A0A6M2B600)
  alpha,alpha-trehalose 6-phosphate + H2O = alpha,alpha-trehalose + phosphate [RHEA:23420]
